A KEGG organism pathway
Organism: Rhagoletis zephyria (snowberry fruit fly) (Eukaryotes > Animals > Insects > Diptera)
The steps and any description are KEGG's general ones. This genome's genes are matched to them by orthology.

Reaction sequence 1 (genes listed for only part of it):
1. 4-Hydroxybenzoate + all-trans-Polyprenyl diphosphate => 4-Hydroxy-3-polyprenylbenzoate. all-trans-Polyprenyl diphosphate + 4-Hydroxybenzoate <=> 4-Hydroxy-3-polyprenylbenzoate + Diphosphate (R05000, EC 2.5.1.39). Catalysed by 4-hydroxybenzoate polyprenyltransferase: Coq2 (108370364).
2. 4-Hydroxy-3-polyprenylbenzoate => 3,4-Dihydroxy-5-polyprenylbenzoate. 4-Hydroxy-3-polyprenylbenzoate + 2 Reduced [2Fe-2S] ferredoxin + Oxygen + 2 H+ <=> 3,4-Dihydroxy-5-polyprenylbenzoate + 2 Oxidized [2Fe-2S] ferredoxin + H2O (R08770, EC 1.14.15.45). Catalysed by 4-hydroxy-3-polyprenylbenzoate 5-hydroxylase / 2-methoxy-6-polyprenylphenol 4-hydroxylase: Coq6 (108366751).
3. 3,4-Dihydroxy-5-polyprenylbenzoate => 3-Methoxy-4-hydroxy-5-polyprenylbenzoate. 3,4-Dihydroxy-5-polyprenylbenzoate + S-Adenosyl-L-methionine <=> 3-Methoxy-4-hydroxy-5-polyprenylbenzoate + S-Adenosyl-L-homocysteine (R08771, EC 2.1.1.114). Catalysed by polyprenyldihydroxybenzoate methyltransferase / 3-demethylubiquinol 3-O-methyltransferase: Coq3 (108357712), 108357732.
4. 3-Methoxy-4-hydroxy-5-polyprenylbenzoate => 2-Polyprenyl-6-methoxyphenol. 3-Methoxy-4-hydroxy-5-polyprenylbenzoate <=> 2-Polyprenyl-6-methoxyphenol + CO2 (R08772, EC 4.1.1.130). Catalysed by 4-hydroxy-3-methoxy-5-polyprenylbenzoate decarboxylase: Coq4 (108368399), 108378771.
5. 2-Polyprenyl-6-methoxyphenol => 2-Methoxy-6-all-trans-polyprenyl-1,4-benzoquinol. 2-Polyprenyl-6-methoxyphenol + 2 Reduced [2Fe-2S] ferredoxin + Oxygen + 2 H+ <=> 2-Methoxy-6-all-trans-polyprenyl-1,4-benzoquinol + 2 Oxidized [2Fe-2S] ferredoxin + H2O (R13426, EC 1.14.15.46). Catalysed by 4-hydroxy-3-polyprenylbenzoate 5-hydroxylase / 2-methoxy-6-polyprenylphenol 4-hydroxylase: Coq6.
6. 2-Methoxy-6-all-trans-polyprenyl-1,4-benzoquinol => 5-Methoxy-2-methyl-3-(all-trans-polyprenyl)benzene-1,4-diol. S-Adenosyl-L-methionine + 2-Methoxy-6-all-trans-polyprenyl-1,4-benzoquinol <=> S-Adenosyl-L-homocysteine + 5-Methoxy-2-methyl-3-(all-trans-polyprenyl)benzene-1,4-diol (R09737, EC 2.1.1.201). Catalysed by 2-methoxy-6-polyprenyl-1,4-benzoquinol methylase: 108367599, Coq5 (108356568).
7. 5-Methoxy-2-methyl-3-(all-trans-polyprenyl)benzene-1,4-diol <=> 2-Polyprenyl-3-methyl-6-methoxy-1,4-benzoquinone. Reaction R13456. No gene is listed for this step.
8. 2-Polyprenyl-3-methyl-6-methoxy-1,4-benzoquinone => 2-Polyprenyl-3-methyl-5-hydroxy-6-methoxy-1,4-benzoquinone. 2-Polyprenyl-3-methyl-6-methoxy-1,4-benzoquinone + NADH + Oxygen <=> 2-Polyprenyl-3-methyl-5-hydroxy-6-methoxy-1,4-benzoquinone + NAD+ + H2O (R13408, EC 1.14.13.253). Catalysed by 3-demethoxyubiquinone 3-hydroxylase (NADH): Coq7 (108363922).
9. 2-Polyprenyl-3-methyl-5-hydroxy-6-methoxy-1,4-benzoquinone <=> Ubiquinone. 2-Polyprenyl-3-methyl-5-hydroxy-6-methoxy-1,4-benzoquinone + S-Adenosyl-L-methionine <=> Ubiquinone + S-Adenosyl-L-homocysteine (R08781, EC 2.1.1.64). Catalysed by polyprenyldihydroxybenzoate methyltransferase / 3-demethylubiquinol 3-O-methyltransferase: Coq3, 108357732.

Further reactions:
- 5-Methoxy-2-methyl-3-(all-trans-polyprenyl)benzene-1,4-diol => 3-Demethylubiquinol. 5-Methoxy-2-methyl-3-(all-trans-polyprenyl)benzene-1,4-diol + Reduced acceptor + Oxygen <=> 3-Demethylubiquinol + Acceptor + H2O (R12067, EC 1.14.99.60). Catalysed by 3-demethoxyubiquinol 3-hydroxylase: Coq7.
- Phylloquinol => Vitamin K1 epoxide. Gla protein + Vitamin K1 epoxide + H2O <=> Gla protein precursor + Phylloquinol + CO2 + Oxygen (R05144, EC 4.1.1.90). Catalysed by vitamin K-dependent gamma-carboxylase: GC (108361437).
- Vitamin K1 epoxide => Phylloquinone. Phylloquinone + Oxidized dithiothreitol + H2O <=> Vitamin K1 epoxide + Dithiothreitol (R03511, EC 1.17.4.4). Catalysed by vitamin-K-epoxide reductase (warfarin-sensitive): Vkor (108368062).
- Links 2-Polyprenyl-3-methyl-6-methoxy-1,4-benzoquinone and 2-Polyprenyl-3-methyl-5-hydroxy-6-methoxy-1,4-benzoquinone. 2-Polyprenyl-3-methyl-6-methoxy-1,4-benzoquinone + Reduced acceptor + Oxygen <=> 2-Polyprenyl-3-methyl-5-hydroxy-6-methoxy-1,4-benzoquinone + Acceptor + H2O (R08775, EC 1.14.13.-). Catalysed by 3-demethoxyubiquinol 3-hydroxylase: Coq7.
- Menaquinol => 2,3-Epoxymenaquinone. 2,3-Epoxymenaquinone + Gla protein + H2O <=> Menaquinol + Gla protein precursor + CO2 + Oxygen (R09991, EC 4.1.1.90). Catalysed by vitamin K-dependent gamma-carboxylase: GC.
- 2,3-Epoxymenaquinone => Menaquinone. 2,3-Epoxymenaquinone + Dithiothreitol <=> Menaquinone + Oxidized dithiothreitol + H2O (R09992, EC 1.17.4.4). Catalysed by vitamin-K-epoxide reductase (warfarin-sensitive): Vkor.
- L-Tyrosine => 3-(4-Hydroxyphenyl)pyruvate. L-Tyrosine + 2-Oxoglutarate <=> 3-(4-Hydroxyphenyl)pyruvate + L-Glutamate (R00734, EC 2.6.1.5). Catalysed by tyrosine aminotransferase: 108367752, 108378366.
- 3-(4-Hydroxyphenyl)pyruvate => Homogentisate. 3-(4-Hydroxyphenyl)pyruvate + Oxygen <=> Homogentisate + CO2 (R02521, EC 1.13.11.27). Catalysed by 4-hydroxyphenylpyruvate dioxygenase: 108371727, Hpd (108364851), 108355573.
- 4-Coumarate => p-Coumaroyl-CoA. ATP + 4-Coumarate + CoA <=> AMP + Diphosphate + p-Coumaroyl-CoA (R01616, EC 6.2.1.12). Catalysed by 4-coumarate--CoA ligase: 108362643.
- 2-Hexaprenyl-3-methyl-5-hydroxy-6-methoxy-1,4-benzoquinone => Ubiquinone. 2-Hexaprenyl-3-methyl-5-hydroxy-6-methoxy-1,4-benzoquinone + S-Adenosyl-L-methionine <=> Ubiquinone-6 + S-Adenosyl-L-homocysteine (R02175, EC 2.1.1.64). Catalysed by polyprenyldihydroxybenzoate methyltransferase / 3-demethylubiquinol 3-O-methyltransferase: Coq3, 108357732.
- S-Adenosyl-L-methionine + 3-Demethylubiquinone-9 <=> S-Adenosyl-L-homocysteine + Ubiquinone-9 (R07235, EC 2.1.1.64). Catalysed by polyprenyldihydroxybenzoate methyltransferase / 3-demethylubiquinol 3-O-methyltransferase: Coq3, 108357732.
- 2-Polyprenyl-6-methoxyphenol + Oxygen <=> 2-Polyprenyl-6-methoxy-1,4-benzoquinone + H2O (R08773, EC 1.14.13.-). Catalysed by 4-hydroxy-3-polyprenylbenzoate 5-hydroxylase / 2-methoxy-6-polyprenylphenol 4-hydroxylase: Coq6.
- 2-Polyprenyl-6-methoxy-1,4-benzoquinone + S-Adenosyl-L-methionine <=> 2-Polyprenyl-3-methyl-6-methoxy-1,4-benzoquinone + S-Adenosyl-L-homocysteine (R08774). Catalysed by 2-methoxy-6-polyprenyl-1,4-benzoquinol methylase: 108367599, Coq5.

The pathway described above: Ubiquinone and other terpenoid-quinone biosynthesis - Rhagoletis zephyria (snowberry fruit fly)
KEGG pathway rze00130
Class: Metabolism > Metabolism of cofactors and vitamins

Modules complete in this genome:
- Ubiquinone biosynthesis, eukaryotes, 4-hydroxybenzoate + polyprenyl-PP => ubiquinone (M00128)
